Amino sugar and nucleotide sugar metabolism - Vibrio mimicus
KEGG pathway vmi00520
Organism: Vibrio mimicus (Prokaryotes > Bacteria > other Gammaproteobacteria > Vibrio)
The steps and any description are KEGG's general ones. This genome's genes are matched to them by orthology.
Class: Metabolism > Carbohydrate metabolism

UDP-MurNAc biosynthesis, Fru-6P => UDP-MurNAc (module M00995, complete in this genome)
1. D-Fructose 6-phosphate => D-Glucosamine 6-phosphate. L-Glutamine + D-Fructose 6-phosphate <=> L-Glutamate + D-Glucosamine 6-phosphate (R00768, EC 2.6.1.16). Catalysed by glutamine---fructose-6-phosphate transaminase (isomerizing): glmS (AL543_11675).
2. D-Glucosamine 6-phosphate <=> alpha-D-Glucosamine 1-phosphate. alpha-D-Glucosamine 1-phosphate <=> D-Glucosamine 6-phosphate (R02060, EC 5.4.2.10). Catalysed by phosphoglucosamine mutase: AL543_12305.
3. alpha-D-Glucosamine 1-phosphate => N-Acetyl-alpha-D-glucosamine 1-phosphate. Acetyl-CoA + alpha-D-Glucosamine 1-phosphate <=> CoA + N-Acetyl-alpha-D-glucosamine 1-phosphate (R05332, EC 2.3.1.157). Catalysed by bifunctional UDP-N-acetylglucosamine pyrophosphorylase / glucosamine-1-phosphate N-acetyltransferase: glmU (AL543_09450).
4. N-Acetyl-alpha-D-glucosamine 1-phosphate => UDP-N-acetyl-alpha-D-glucosamine. UTP + N-Acetyl-alpha-D-glucosamine 1-phosphate <=> Diphosphate + UDP-N-acetyl-alpha-D-glucosamine (R00416, EC 2.7.7.23). Catalysed by bifunctional UDP-N-acetylglucosamine pyrophosphorylase / glucosamine-1-phosphate N-acetyltransferase: glmU.
5. UDP-N-acetyl-alpha-D-glucosamine => UDP-N-acetyl-3-(1-carboxyvinyl)-D-glucosamine. Phosphoenolpyruvate + UDP-N-acetyl-alpha-D-glucosamine <=> UDP-N-acetyl-3-(1-carboxyvinyl)-D-glucosamine + Orthophosphate (R00660, EC 2.5.1.7). Catalysed by UDP-N-acetylglucosamine 1-carboxyvinyltransferase: murA (AL543_07445).
6. UDP-N-acetyl-3-(1-carboxyvinyl)-D-glucosamine => UDP-N-acetylmuramate. UDP-N-acetylmuramate + NAD+ <=> UDP-N-acetyl-3-(1-carboxyvinyl)-D-glucosamine + NADH + H+ (R03191, EC 1.3.1.98). Catalysed by UDP-N-acetylmuramate dehydrogenase: AL543_10635. Alternatively: UDP-N-acetylmuramate + NADP+ <=> UDP-N-acetyl-3-(1-carboxyvinyl)-D-glucosamine + NADPH + H+ (R03192, EC 1.3.1.98). Catalysed by UDP-N-acetylmuramate dehydrogenase: AL543_10635.

UDP-Gal biosynthesis, Gal => UDP-Gal (module M00554, complete in this genome)
1. alpha-D-Galactose => alpha-D-Galactose 1-phosphate. ATP + alpha-D-Galactose <=> ADP + alpha-D-Galactose 1-phosphate (R01092, EC 2.7.1.6). Catalysed by galactokinase: AL543_17225.
2. alpha-D-Galactose 1-phosphate <=> UDP-alpha-D-galactose. UDP-glucose + alpha-D-Galactose 1-phosphate <=> D-Glucose 1-phosphate + UDP-alpha-D-galactose (R00955, EC 2.7.7.12). Catalysed by UDPglucose--hexose-1-phosphate uridylyltransferase: AL543_05780, AL543_17230.

UDP-Glc biosynthesis, Glc => UDP-Glc (module M00549, partly present)
1. alpha-D-Glucose => alpha-D-Glucose 6-phosphate. Reaction R01786 or R02189. No gene is listed for this step.
2. alpha-D-Glucose 6-phosphate <=> D-Glucose 1-phosphate. D-Glucose 1-phosphate <=> alpha-D-Glucose 6-phosphate (R00959, EC 5.4.2.2). Catalysed by phosphoglucomutase: AL543_19785.
3. D-Glucose 1-phosphate <=> UDP-glucose. UTP + D-Glucose 1-phosphate <=> Diphosphate + UDP-glucose (R00289, EC 2.7.7.9). Catalysed by UTP--glucose-1-phosphate uridylyltransferase: galU (AL543_11120).

GDP-Man biosynthesis, Fru-6P => GDP-Man (module M01000, partly present)
1. D-Fructose 6-phosphate <=> D-Mannose 6-phosphate. D-Mannose 6-phosphate <=> D-Fructose 6-phosphate (R00772, EC 5.3.1.8). Catalysed by mannose-6-phosphate isomerase: manA (AL543_18265).
2. D-Mannose 6-phosphate <=> D-Mannose 1-phosphate (R01818, EC 5.4.2.8). Catalysed by phosphomannomutase: AL543_00890.
3. D-Mannose 1-phosphate <=> GDP-mannose. Reaction R00885. No gene is listed for this step.

Further reactions
- 1,6-Anhydro-N-acetyl-beta-muramate => N-Acetylmuramic acid 6-phosphate. ATP + 1,6-Anhydro-N-acetyl-beta-muramate + H2O <=> ADP + N-Acetylmuramic acid 6-phosphate (R12755, EC 2.7.1.170). Catalysed by anhydro-N-acetylmuramic acid kinase: AL543_12580.
- UDP-glucose => UDP-glucuronate. UDP-glucose + H2O + 2 NAD+ <=> UDP-glucuronate + 2 NADH + 2 H+ (R00286, EC 1.1.1.22). Catalysed by UDPglucose 6-dehydrogenase: AL543_03140.
- N-Acetyl-D-glucosamine => N-Acetyl-D-glucosamine 6-phosphate. ATP + N-Acetyl-D-glucosamine <=> ADP + N-Acetyl-D-glucosamine 6-phosphate (R01201, EC 2.7.1.59). Catalysed by N-acetylglucosamine kinase: AL543_16930.
- UDP-glucose <=> UDP-alpha-D-galactose (R00291, EC 5.1.3.2). Catalysed by UDP-glucose 4-epimerase: galE (AL543_03165).
- D-Glucosamine 6-phosphate => D-Fructose 6-phosphate. D-Glucosamine 6-phosphate + H2O <=> D-Fructose 6-phosphate + Ammonia (R00765, EC 3.5.99.6). Catalysed by glucosamine-6-phosphate deaminase: AL543_01905.
- UDP-N-acetyl-alpha-D-glucosamine <=> UDP-N-acetyl-D-mannosamine (R00420, EC 5.1.3.14). Catalysed by UDP-N-acetylglucosamine 2-epimerase (non-hydrolysing): AL543_13735.
- Chitin => N-Acetyl-D-glucosamine. Chitin + H2O <=> N-Acetyl-D-glucosamine + Chitin (R01206, EC 3.2.1.14). Catalysed by chitinase: AL543_01430, AL543_19045.
- N-Acetyl-D-mannosamine => N-Acetyl-D-mannosamine 6-phosphate. ATP + N-Acetyl-D-mannosamine <=> ADP + N-Acetyl-D-mannosamine 6-phosphate (R02705, EC 2.7.1.60). Catalysed by N-acylmannosamine kinase: AL543_04620.
- N-Acetyl-D-mannosamine 6-phosphate <=> N-Acetyl-D-glucosamine 6-phosphate. N-Acetyl-D-glucosamine 6-phosphate <=> N-Acetyl-D-mannosamine 6-phosphate (R02087, EC 5.1.3.9). Catalysed by N-acylglucosamine-6-phosphate 2-epimerase: AL543_04615.
- N-Acetyl-D-glucosamine 6-phosphate => D-Glucosamine 6-phosphate. N-Acetyl-D-glucosamine 6-phosphate + H2O <=> D-Glucosamine 6-phosphate + Acetate (R02059, EC 3.5.1.25). Catalysed by N-acetylglucosamine-6-phosphate deacetylase: nagA (AL543_04625), AL543_14100.
- N-Acetyl-D-glucosamine => N-Acetyl-D-glucosamine 6-phosphate. Protein N(pi)-phospho-L-histidine + N-Acetyl-D-glucosamine <=> Protein histidine + N-Acetyl-D-glucosamine 6-phosphate (R05199, EC 2.7.1.193). Catalysed by sugar PTS system EIIA component: AL543_13955; N-acetylglucosamine PTS system EIICBA or EIICB component: AL543_09310, AL543_14105.
- D-Glucosamine => D-Glucosamine 6-phosphate. ATP + D-Glucosamine <=> ADP + D-Glucosamine 6-phosphate (R01961, EC 2.7.1.8). Catalysed by glucosamine kinase: AL543_12180.
- Chitin => Chitobiose. Chitin + H2O <=> Chitobiose + Chitin (R02334, EC 3.2.1.14). Catalysed by chitinase: AL543_01430, AL543_19045.
- Chitobiose => N-Acetyl-D-glucosamine. Chitobiose + H2O <=> 2 N-Acetyl-D-glucosamine (R00022, EC 3.2.1.52). Catalysed by beta-N-acetylhexosaminidase: AL543_08395, AL543_12585; hexosaminidase: AL543_03615, AL543_11315, AL543_12175, AL543_20420.
- Chitobiose => N-Acetyl-D-glucosamine + N-Acetyl-alpha-D-glucosamine 1-phosphate. Chitobiose + Orthophosphate <=> N-Acetyl-D-glucosamine + N-Acetyl-alpha-D-glucosamine 1-phosphate (R09942, EC 2.4.1.280). Catalysed by N,N'-diacetylchitobiose phosphorylase: AL543_12170.
- N-Acetylmuramic acid 6-phosphate <=> N-Acetyl-D-glucosamine 6-phosphate. (R)-Lactate + N-Acetyl-D-glucosamine 6-phosphate <=> N-Acetylmuramic acid 6-phosphate + H2O (R08555, EC 4.2.1.126). Catalysed by N-acetylmuramic acid 6-phosphate etherase: murQ (AL543_02875), murQ (AL543_09305), murQ (AL543_10125), murQ (AL543_12575).
- N-Acetylmuramate => N-Acetylmuramic acid 6-phosphate. N-Acetylmuramate + Protein N(pi)-phospho-L-histidine <=> N-Acetylmuramic acid 6-phosphate + Protein histidine (R08559, EC 2.7.1.192). Catalysed by sugar PTS system EIIA component: AL543_13955; N-acetylmuramic acid PTS system EIICB component: AL543_10130.
- alpha-D-Glucose 6-phosphate <=> beta-D-Fructose 6-phosphate (R02740, EC 5.3.1.9). Catalysed by glucose-6-phosphate isomerase: AL543_10970.
- alpha-D-Glucose 6-phosphate <=> D-Fructose 6-phosphate (R13199, EC 5.3.1.9). Catalysed by glucose-6-phosphate isomerase: AL543_10970.
- D-Glucose 1-phosphate <=> ADP-glucose. ATP + D-Glucose 1-phosphate <=> Diphosphate + ADP-glucose (R00948, EC 2.7.7.27). Catalysed by glucose-1-phosphate adenylyltransferase: glgC (AL543_03565), glgC (AL543_17935).
- D-Glucose => alpha-D-Glucose 6-phosphate. Protein N(pi)-phospho-L-histidine + D-Glucose <=> Protein histidine + alpha-D-Glucose 6-phosphate (R02738, EC 2.7.1.199). Catalysed by sugar PTS system EIIA component: AL543_13955; glucose PTS system EIICB or EIICBA component: AL543_18500, AL543_19340.
- N-Acetyl-D-galactosamine => N-Acetyl-D-galactosamine 6-phosphate. N-Acetyl-D-galactosamine + Protein N(pi)-phospho-L-histidine <=> N-Acetyl-D-galactosamine 6-phosphate + Protein histidine (R08366, EC 2.7.1.-). Catalysed by N-acetylgalactosamine PTS system EIIA component: AL543_14645; N-acetylgalactosamine PTS system EIIB component: AL543_14630; N-acetylgalactosamine PTS system EIIC component: AL543_14635; N-acetylgalactosamine PTS system EIID component: AL543_14640.
- N-Acetyl-D-galactosamine 6-phosphate => D-Galactosamine 6-phosphate. N-Acetyl-D-galactosamine 6-phosphate + H2O <=> D-Galactosamine 6-phosphate + Acetate (R05168, EC 3.5.1.-). Catalysed by N-acetylgalactosamine-6-phosphate deacetylase: nagA (AL543_14650).
- D-Galactosamine => D-Galactosamine 6-phosphate. D-Galactosamine + Protein N(pi)-phospho-L-histidine <=> D-Galactosamine 6-phosphate + Protein histidine (R08367, EC 2.7.1.-). Catalysed by N-acetylgalactosamine PTS system EIIA component: AL543_14645.

Compounds on the reference map, across all species
UDP-glucose; D-Glucose; UDP-N-acetyl-alpha-D-glucosamine; UDP-alpha-D-galactose; D-Fructose 6-phosphate; D-Fructose; GDP-mannose; D-Glucose 1-phosphate; CMP-N-acetylneuraminate; N-Acetyl-D-glucosamine; D-Mannose; UDP-glucuronate; D-Xylose; UDP-D-xylose; D-Glucuronate; UDP-N-acetyl-D-galactosamine; D-Arabinose; L-Arabinose; alpha-D-Glucose; N-Acetylneuraminate; D-Mannose 6-phosphate; GDP-L-fucose; D-Glucosamine; D-Galacturonate; D-Glucosamine 6-phosphate; N-Acetyl-D-glucosamine 6-phosphate; GDP-glucose; alpha-D-Galactose 1-phosphate; Chitin; ADP-glucose; CDP-glucose; UDP-D-galacturonate; D-Mannose 1-phosphate; N-Acetyl-D-mannosamine; alpha-D-Glucose 6-phosphate; Pectin; Chitosan; UDP-L-arabinose; GDP-D-mannuronate; alpha-D-Galactose; Ferricytochrome b5; Ferrocytochrome b5; L-Fucose; UDP-N-acetylmuramate; N-Acetyl-D-galactosamine; UDP-N-acetyl-D-mannosamine; CDP-4-dehydro-6-deoxy-D-glucose; GDP-4-dehydro-6-deoxy-D-mannose; UDP-apiose; Chitobiose; CDP-abequose; UDP-L-rhamnose; GDP-L-galactose; 1,4-beta-D-Xylan; Arabinan; N-Acetylmuramate; GDP-6-deoxy-D-talose; L-Fucose 1-phosphate; GDP-6-deoxy-D-mannose; N-Glycoloyl-neuraminate; CDP-3,6-dideoxy-D-glucose; CDP-3,6-dideoxy-D-mannose; CMP-N-glycoloylneuraminate; UDP-alpha-D-galactofuranose; beta-L-Arabinose 1-phosphate; 1-Phospho-alpha-D-galacturonate; UDP-4-dehydro-6-deoxy-D-glucose; N-Acetyl-D-mannosamine 6-phosphate; CDP-4-dehydro-3,6-dideoxy-D-glucose; N-Acetyl-alpha-D-glucosamine 1-phosphate; UDP-N-acetyl-2-amino-2-deoxy-D-glucuronate; UDP-2-acetamido-4-dehydro-2,6-dideoxyglucose; UDP-2-acetamido-4-amino-2,4,6-trideoxy-alpha-D-glucose; UDP-N-acetyl-3-(1-carboxyvinyl)-D-glucosamine; D-Glucuronate 1-phosphate; D-Glucosaminide; alpha-D-Glucosamine 1-phosphate; UDP-N-acetyl-D-mannosaminouronate; N-Acetylneuraminate 9-phosphate; D-Galactosamine 6-phosphate; UDP-6-sulfoquinovose; UDP-N-acetyl-D-galactosaminuronic acid; GDP-L-gulose; UDP-L-Ara4N; UDP-L-Ara4FN; UDP-L-Ara4O; Undecaprenyl phosphate alpha-L-Ara4FN; Undecaprenyl phosphate alpha-L-Ara4N; alpha-D-Arabinopyranose 1-phosphate; N-Acetylmuramic acid 6-phosphate; GDP-D-arabinopyranose; CDP-4-dehydro-3,6-dideoxy-D-glucose epimer; CDP-ascarylose; UDP-4-keto-rhamnose; N-Acetyl-alpha-D-galactosamine 1-phosphate; UDP-L-arabinofuranose; UDP-2,3-diacetamido-2,3-dideoxy-alpha-D-glucuronate; UDP-2,3-diacetamido-2,3-dideoxy-alpha-D-mannuronate; 1,6-Anhydro-N-acetyl-beta-muramate; UDP-2-acetamido-2,6-dideoxy-beta-L-arabino-hexos-4-ulose; UDP-4-amino-4,6-dideoxy-N-acetyl-beta-L-altrosamine; UDP-2,4-bis(acetamido)-2,4,6-trideoxy-beta-L-altropyranose; 2,4-Bis(acetamido)-2,4,6-trideoxy-beta-L-altropyranose; Pseudaminic acid; CMP-pseudaminic acid; UDP-N,N'-diacetylbacillosamine; UDP-2-acetamido-3-amino-2,3-dideoxy-alpha-D-glucuronate; UDP-2-acetamido-2-deoxy-alpha-D-ribo-hex-3-uluronate; N,N'-Diacetyllegionaminate; CMP-N,N'-diacetyllegionaminate; 2,4-Diacetamido-2,4,6-trideoxy-D-mannopyranose; GDP-4-amino-4,6-dideoxy-alpha-D-mannose; GDP-4-acetamido-4,6-dideoxy-alpha-D-mannose; 3-Deoxy-D-glycero-D-galacto-non-2-ulopyranosonate; N-Acetylmuramic acid alpha-1-phosphate; 3-Deoxy-D-glycero-D-galacto-non-2-ulopyranosonate 9-phosphate; CMP-3-deoxy-D-glycero-D-galacto-non-2-ulopyranosonate; alpha-D-Galactosamine 1-phosphate

Modules complete in this genome
- UDP-Gal biosynthesis, Gal => UDP-Gal (M00554)
- UDP-GlcNAc biosynthesis, prokaryotes, Fru-6P => UDP-GlcNAc (M00909)
- UDP-MurNAc biosynthesis, Fru-6P => UDP-MurNAc (M00995)

Related pathways
- Glycolysis / Gluconeogenesis; Pentose and glucuronate interconversions; Fructose and mannose metabolism; Galactose metabolism; Ascorbate and aldarate metabolism; Starch and sucrose metabolism; Lipopolysaccharide biosynthesis; Peptidoglycan biosynthesis
